GMP biosynthesis via salvage pathway in Lactococcus lactis subsp. lactis Il1403

Class: Purine metabolism. Proteins placed by automatic annotation (unreviewed entries).

Sub-pathway: GMP from guanine
Step 1 of 1: hypoxanthine phosphoribosyltransferase (EC 2.4.2.8). Genes: hprT (L160442, Q9CFF9)
  IMP + diphosphate = hypoxanthine + 5-phospho-alpha-D-ribose 1-diphosphate [RHEA:17973]
  GMP + diphosphate = guanine + 5-phospho-alpha-D-ribose 1-diphosphate [RHEA:25424]
